Menaquinone biosynthesis in Mycobacterium florentinum

Class: Quinol/quinone metabolism. Proteins placed by automatic annotation (unreviewed entries).

Sub-pathway: menaquinol from 1,4-dihydroxy-2-naphthoate
Step 1 of 2: 1,4-dihydroxy-2-naphthoate polyprenyltransferase (EC 2.5.1.74). Genes: menA (AWC05_24775, A0A1X1U774)
  an all-trans-polyprenyl diphosphate + 1,4-dihydroxy-2-naphthoate + H(+) = a 2-demethylmenaquinol + CO2 + diphosphate [RHEA:26478]
Step 2 of 2: demethylmenaquinone methyltransferase (EC 2.1.1.163). Genes: menG (AWC05_24935, A0A1X1U7M6)
  a 2-demethylmenaquinol + S-adenosyl-L-methionine = a menaquinol + S-adenosyl-L-homocysteine + H(+) [RHEA:42640]

Not placed at a step:
Member: o-succinylbenzoate synthase (EC 4.2.1.113). Genes: menC (AWC05_24905, A0A1X1U7C8)
  (1R,6R)-6-hydroxy-2-succinyl-cyclohexa-2,4-diene-1-carboxylate = 2-succinylbenzoate + H2O [RHEA:10196]
Member: 2-succinyl-5-enolpyruvyl-6-hydroxy-3-cyclohexene-1-carboxylic-acid synthase (EC 2.2.1.9). Genes: menD (AWC05_24915, A0A1X1U7B6)
  isochorismate + 2-oxoglutarate + H(+) = 5-enolpyruvoyl-6-hydroxy-2-succinyl-cyclohex-3-ene-1-carboxylate + CO2 [RHEA:25593]
Member: 1,4-dihydroxy-2-naphthoyl-CoA synthase (EC 4.1.3.36). Genes: menB (AWC05_24875, A0A1X1U7D9)
  2-succinylbenzoyl-CoA + H(+) = 1,4-dihydroxy-2-naphthoyl-CoA + H2O [RHEA:26562]
